Protein biosynthesis > ribosome biogenesis > small ribosomal subunit (SSU) > SSU processome > pre-40S ribosomal subunit nuclear assembly > UtpB module > assembly factor (PWP2/UTP1)
Cucumis sativus L., MapMan bin assignment (PLAZA 5.0)

Identifier: 17.1.3.2.1.3.5
Parent bin: Protein biosynthesis > ribosome biogenesis > small ribosomal subunit (SSU) > SSU processome > pre-40S ribosomal subunit nuclear assembly > UtpB module

Genes assigned to this bin (1):
- CsaV3_4G001370
